MIF signalling
Organism: Danio rerio
Source: CellChatDB

Ligand -> receptor pairs (+ joins subunits):
1. mif -> ackr3b (secreted signaling; PMID 26175090)
2. mif -> ackr3a (secreted signaling; PMID 26175090)
3. mif -> cd74a+cxcr4a (secreted signaling; PMID 29637711, 24760155)
4. mif -> cd74a+cxcr4b (secreted signaling; PMID 29637711, 24760155)
5. mif -> cd74b+cxcr4a (secreted signaling; PMID 29637711, 24760155)
6. mif -> cd74b+cxcr4b (secreted signaling; PMID 29637711, 24760155)
7. mif -> cd74a+cd44a (secreted signaling; PMID 29637711, 26175090)
8. mif -> cd74a+cd44b (secreted signaling; PMID 29637711, 26175090)
9. mif -> cd74b+cd44a (secreted signaling; PMID 29637711, 26175090)
10. mif -> cd74b+cd44b (secreted signaling; PMID 29637711, 26175090)
11. mif -> cd74a+cxcr2 (secreted signaling; PMID 29637711, 26175090)
12. mif -> cd74b+cxcr2 (secreted signaling; PMID 29637711, 26175090)

Ligand-side genes: mif
Receptor genes: ackr3a; ackr3b; cd44a; cd44b; cd74a; cd74b; cxcr2; cxcr4a; cxcr4b